Inositol phosphate metabolism - Treponema primitia
KEGG pathway tpi00562
Organism: Treponema primitia (Prokaryotes > Bacteria > Spirochaetota > Treponema)
Projected from a reference pathway through KEGG orthologs, so not all of it need apply to this organism.
Class: Metabolism > Carbohydrate metabolism

Reactions:
  1D-myo-Inositol 3-phosphate => myo-Inositol. 1D-myo-Inositol 3-phosphate + H2O <=> myo-Inositol + Orthophosphate (R01187, EC 3.1.3.25). Catalysed by myo-inositol-1(or 4)-monophosphatase: TREPR_0660.
  Inositol 1-phosphate => myo-Inositol. Inositol 1-phosphate + H2O <=> myo-Inositol + Orthophosphate (R01185, EC 3.1.3.25). Catalysed by myo-inositol-1(or 4)-monophosphatase: TREPR_0660.
  myo-Inositol <=> 2,4,6/3,5-Pentahydroxycyclohexanone. myo-Inositol + NAD+ <=> 2,4,6/3,5-Pentahydroxycyclohexanone + NADH + H+ (R01183, EC 1.1.1.18). Catalysed by myo-inositol 2-dehydrogenase / D-chiro-inositol 1-dehydrogenase: TREPR_0408, TREPR_0399.
  2,4,6/3,5-Pentahydroxycyclohexanone <=> 3D-3,5/4-Trihydroxycyclohexane-1,2-dione. 2,4,6/3,5-Pentahydroxycyclohexanone <=> 3D-3,5/4-Trihydroxycyclohexane-1,2-dione + H2O (R02782, EC 4.2.1.44). Catalysed by inosose dehydratase: TREPR_0396.
  3D-3,5/4-Trihydroxycyclohexane-1,2-dione => 5-Deoxy-D-glucuronate. 3D-3,5/4-Trihydroxycyclohexane-1,2-dione + H2O <=> 5-Deoxy-D-glucuronate (R08603, EC 3.7.1.22). Catalysed by 3D-(3,5/4)-trihydroxycyclohexane-1,2-dione acylhydrolase (decyclizing): TREPR_0397.
  5-Deoxy-D-glucuronate <=> 2-Deoxy-5-keto-D-gluconic acid (R08503, EC 5.3.1.30). Catalysed by 5-deoxy-glucuronate isomerase: TREPR_0398.
  Glycerone phosphate => D-Glyceraldehyde 3-phosphate. D-Glyceraldehyde 3-phosphate <=> Glycerone phosphate (R01015, EC 5.3.1.1). Catalysed by triosephosphate isomerase (TIM): tpiA (TREPR_2452).
  myo-Inositol 4-phosphate => myo-Inositol. myo-Inositol 4-phosphate + H2O <=> myo-Inositol + Orthophosphate (R01186, EC 3.1.3.25). Catalysed by myo-inositol-1(or 4)-monophosphatase: TREPR_0660.
  1D-chiro-Inositol <=> 1-Keto-D-chiro-inositol. 1D-chiro-Inositol + NAD+ <=> 1-Keto-D-chiro-inositol + NADH + H+ (R09951, EC 1.1.1.369). Catalysed by myo-inositol 2-dehydrogenase / D-chiro-inositol 1-dehydrogenase: TREPR_0408, TREPR_0399.
  1-Keto-D-chiro-inositol <=> 2,4,6/3,5-Pentahydroxycyclohexanone (R09952, EC 5.3.99.11). Catalysed by 2-keto-myo-inositol isomerase: TREPR_0400.
